Pathway: Pantothenate and CoA biosynthesis - Flavobacterium psychrophilum CSF259-93
KEGG pathway fpc00770
Organism: Flavobacterium psychrophilum CSF259-93 (Prokaryotes > Bacteria > Bacteroidota > Flavobacterium)
The steps and any description are KEGG's general ones. This genome's genes are matched to them by orthology.
Class: Metabolism > Metabolism of cofactors and vitamins

Pantothenate biosynthesis, valine/L-aspartate => pantothenate (module M00119, complete in this genome):
(1) L-Valine <=> 3-Methyl-2-oxobutanoic acid. L-Valine + 2-Oxoglutarate <=> 3-Methyl-2-oxobutanoic acid + L-Glutamate (R01214, EC 2.6.1.42). Catalysed by branched-chain amino acid aminotransferase: FPSM_00494, FPSM_00787, FPSM_01064.
(2) 3-Methyl-2-oxobutanoic acid => 2-Dehydropantoate. 5,10-Methylenetetrahydrofolate + 3-Methyl-2-oxobutanoic acid + H2O <=> Tetrahydrofolate + 2-Dehydropantoate (R01226, EC 2.1.2.11). Catalysed by 3-methyl-2-oxobutanoate hydroxymethyltransferase: FPSM_01234, FPSM_01487.
(3) 2-Dehydropantoate <=> (R)-Pantoate. (R)-Pantoate + NADP+ <=> 2-Dehydropantoate + NADPH + H+ (R02472, EC 1.1.1.169). Catalysed by 2-dehydropantoate 2-reductase: FPSM_01232.
(4) New starting compound: L-Aspartate => beta-Alanine. L-Aspartate <=> beta-Alanine + CO2 (R00489, EC 4.1.1.11). Catalysed by aspartate 1-decarboxylase: FPSM_00116.
(5) (R)-Pantoate + beta-Alanine => Pantothenate. ATP + (R)-Pantoate + beta-Alanine <=> AMP + Diphosphate + Pantothenate (R02473, EC 6.3.2.1). Catalysed by pantoate--beta-alanine ligase: FPSM_00117.

Coenzyme A biosynthesis, pantothenate => CoA (module M00120, complete in this genome):
(1) Pantothenate => D-4'-Phosphopantothenate. ATP + Pantothenate <=> ADP + D-4'-Phosphopantothenate (R03018, EC 2.7.1.33). Catalysed by type III pantothenate kinase: FPSM_02564.
(2) D-4'-Phosphopantothenate => (R)-4'-Phosphopantothenoyl-L-cysteine. CTP + D-4'-Phosphopantothenate + L-Cysteine <=> CMP + Diphosphate + (R)-4'-Phosphopantothenoyl-L-cysteine (R04231, EC 6.3.2.5). Catalysed by phosphopantothenoylcysteine decarboxylase / phosphopantothenate---cysteine ligase: FPSM_00959.
(3) (R)-4'-Phosphopantothenoyl-L-cysteine => Pantetheine 4'-phosphate. (R)-4'-Phosphopantothenoyl-L-cysteine <=> Pantetheine 4'-phosphate + CO2 (R03269, EC 4.1.1.36). Catalysed by phosphopantothenoylcysteine decarboxylase / phosphopantothenate---cysteine ligase: FPSM_00959.
(4) Pantetheine 4'-phosphate <=> Dephospho-CoA. ATP + Pantetheine 4'-phosphate <=> Diphosphate + Dephospho-CoA (R03035, EC 2.7.7.3). Catalysed by pantetheine-phosphate adenylyltransferase: FPSM_01669.
(5) Dephospho-CoA => CoA. ATP + Dephospho-CoA <=> ADP + CoA (R00130, EC 2.7.1.24). Catalysed by dephospho-CoA kinase: FPSM_00970.

Further reactions:
* 3-Aminopropanal => beta-Alanine. 3-Aminopropanal + NAD+ + H2O <=> beta-Alanine + NADH + H+ (R00904, EC 1.2.1.3). Catalysed by aldehyde dehydrogenase (NAD+): FPSM_01484.
* Acyl-carrier protein => Pantetheine 4'-phosphate + Apo-[acyl-carrier protein]. Acyl-carrier protein + H2O <=> Pantetheine 4'-phosphate + Apo-[acyl-carrier protein] (R01623, EC 3.1.4.14). Catalysed by acyl carrier protein phosphodiesterase: FPSM_01524.
* Pyruvate => (S)-2-Acetolactate. (S)-2-Acetolactate + CO2 <=> 2 Pyruvate (R00226, EC 2.2.1.6). Catalysed by acetolactate synthase I/II/III large subunit: FPSM_00491; acetolactate synthase I/III small subunit: FPSM_00490.
* (S)-2-Acetolactate => (R)-2,3-Dihydroxy-3-methylbutanoate. (R)-2,3-Dihydroxy-3-methylbutanoate + NADP+ <=> (S)-2-Acetolactate + NADPH + H+ (R04439, EC 1.1.1.86). Catalysed by ketol-acid reductoisomerase: FPSM_00489.
* (R)-2,3-Dihydroxy-3-methylbutanoate => 3-Methyl-2-oxobutanoic acid. (R)-2,3-Dihydroxy-3-methylbutanoate <=> 3-Methyl-2-oxobutanoic acid + H2O (R04441, EC 4.2.1.9). Catalysed by dihydroxy-acid dehydratase: FPSM_00493.
* Pantetheine => Pantetheine 4'-phosphate. ATP + Pantetheine <=> ADP + Pantetheine 4'-phosphate (R02971, EC 2.7.1.33). Catalysed by type III pantothenate kinase: FPSM_02564.
* N-((R)-Pantothenoyl)-L-cysteine => (R)-4'-Phosphopantothenoyl-L-cysteine. ATP + N-((R)-Pantothenoyl)-L-cysteine <=> ADP + (R)-4'-Phosphopantothenoyl-L-cysteine (R04391, EC 2.7.1.33). Catalysed by type III pantothenate kinase: FPSM_02564.

Compounds on the reference map, across all species:
CoA; Pyruvate; L-Aspartate; Adenosine 3',5'-bisphosphate; L-Cysteine; beta-Alanine; Uracil; 3-Methyl-2-oxobutanoic acid; L-Valine; Acyl-carrier protein; 5,6-Dihydrouracil; (R)-Pantoate; Spermine; Pantetheine; Pantothenate; Dephospho-CoA; 2-Dehydropantoate; (R)-4-Dehydropantoate; (R)-3,3-Dimethylmalate; Pantetheine 4'-phosphate; 3-Ureidopropionate; D-4'-Phosphopantothenate; Apo-[acyl-carrier protein]; N-((R)-Pantothenoyl)-L-cysteine; (R)-2,3-Dihydroxy-3-methylbutanoate; (R)-4'-Phosphopantothenoyl-L-cysteine; 3-Aminopropanal; Pantothenol; (S)-2-Acetolactate; (R)-4-Phosphopantoate

Modules complete in this genome:
* Valine/isoleucine biosynthesis, pyruvate => valine / 2-oxobutanoate => isoleucine (M00019)
* Pantothenate biosynthesis, valine/L-aspartate => pantothenate (M00119)
* Coenzyme A biosynthesis, pantothenate => CoA (M00120)

Related pathways:
* Glycolysis / Gluconeogenesis; Pyrimidine metabolism; Alanine, aspartate and glutamate metabolism; Cysteine and methionine metabolism; Arginine and proline metabolism; beta-Alanine metabolism; Propanoate metabolism
